One subsystem of 187982.4 (emmamglass/ProbioticsAndWomensHealth), a genome-scale metabolic model of Amycolatopsis palatopharyngis: 8 reactions and 19 genes.
The model file names no subsystems; reactions are grouped by the subsystem or pathway that their identifiers have in BiGG, VMH, KEGG or MetaCyc, so a group may be only a fragment of its pathway.
The model names genes by KEGG entries, such as rme:Rmet_4856. These are probably homologs, not this organism's own genes.

1. D-Glucuronolactone:NAD+ oxidoreductase, EC 1.2.1.3
   Glucurone + 2 H2O + NAD <-> D-Glucarate + NADH + 3 H+  (cytosol)
   Genes: rme:Rmet_4856 or nml:Namu_1348 or kal:KALB_3418 or tfu:Tfu_0744 or aja:AJAP_28515 or amyy:YIM_43195 or rsc:RCFBP_11892 or sco:SCO5679 or sld:T261_0279 or afs:AFR_38975

2. 2-Dehydro-3-deoxy-L-arabinonate hydro-lyase, EC 4.2.1.141, 4.2.1.43
   2-Dehydro-3-deoxy-L-pentonate -> H2O + 2,5-Dioxopentanoate  (cytosol)
   Genes: paut:Pdca_64040

3. L-Gulono-1,4-lactone lactonohydrolase, EC 3.1.1.17, 3.1.1.25
   L-Gulonolactone + H2O <-> Gulonate + H+  (cytosol)
   Genes: pmob:HG718_02890 or mut:GVT53_12970

4. D-galactarate hydro-lyase, EC 4.2.1.42
   D-Mucic acid -> 5-Dehydro-4-deoxy-D-glucarate + H2O  (cytosol)
   Genes: sauo:BV401_04995 or bsd:BLASA_1681

5. 5-Dehydro-4-deoxy-D-glucarate hydro-lyase (decarboxylating), EC 4.2.1.41
   5-Dehydro-4-deoxy-D-glucarate + H+ -> H2O + CO2 + 2,5-Dioxopentanoate  (cytosol)
   Genes: actw:F7P10_00035

6. L-Gulono-1,4-Lactone:Oxygen 2-Oxidoreductase, EC 1.1.3.8
   O2 + L-Gulonolactone -> L-xylo-Hexulonolactone + H2O2  (cytosol)
   Genes: riv:Riv7116_6302

7. rxn00449, EC 1.1.3.8
   L-Ascorbate + H+ <-> L-xylo-Hexulonolactone  (cytosol)
   Genes: riv:Riv7116_6302

8. L-ascorbate 6-phosphate lactonase, EC 3.1.1.-
   L-Ascorbate 6-phosphate + H2O <-> 3-keto-L-gulonate-6-phosphate  (cytosol)
   Genes: saci:Sinac_5692 or pbor:BSF38_01738

Genes: rme:Rmet_4856, nml:Namu_1348, kal:KALB_3418, tfu:Tfu_0744, aja:AJAP_28515, amyy:YIM_43195, rsc:RCFBP_11892, sco:SCO5679, sld:T261_0279, afs:AFR_38975, paut:Pdca_64040, pmob:HG718_02890, mut:GVT53_12970, sauo:BV401_04995, bsd:BLASA_1681, riv:Riv7116_6302, actw:F7P10_00035, saci:Sinac_5692, pbor:BSF38_01738

Subsystem: Ascorbate and aldarate metabolism